MapMan bin: Carbohydrate metabolism > oligosaccharide metabolism > raffinose alpha-galactosidase
Species: Triticum dicoccoides
Database: MapMan bin assignment (PLAZA 5.0)
Identifier: 3.4.4
Parent bin: Carbohydrate metabolism > oligosaccharide metabolism

Genes assigned to this bin (2):
- LOC119275138 (probable galactinol--sucrose galactosyltransferase 2)
- LOC119267269 (probable galactinol--sucrose galactosyltransferase 2)
